Organism: Zea mays Il14H
Source: MaizeGDB_E2P2_Il14H E2P2 pathway table (computationally predicted pathway/genome database)

Reaction steps:
1. ATP + D-myo-inositol 1,3,4,5,6-pentakisphosphate => a diphospho-1D-myo-inositol tetrakisphosphate + ADP (EC 2.7.1)
   no enzyme is linked to this step in the database
2. ATP + D-myo-inositol 1,3,4,5,6-pentakisphosphate => ADP + phytate + H+ (EC 2.7.1.158)
   enzyme: inositol-pentakisphosphate 2-kinase, encoded by Zm00028ab068310, Zm00028ab445090
3. ATP + phytate => ADP + 1D-myoinositol 5-diphosphate 1,2,3,4,6-pentakisphosphate (EC 2.7.4.21)
   enzyme: inositol-hexakisphosphate 5-kinase, encoded by Zm00028ab054120, Zm00028ab155060, Zm00028ab155070
4. ATP + phytate => ADP + 1D-myo-inositol 1-diphosphate 2,3,4,5,6-pentakisphosphate (EC 2.7.4.24)
   no enzyme is linked to this step in the database
   follows step 2
5. 1D-myo-inositol 1-diphosphate 2,3,4,5,6-pentakisphosphate + ATP => 1D-myo-inositol 1,5-bis(diphosphate) 2,3,4,6-tetrakisphosphate + ADP (EC 2.7.4.21, 2.7.4.24)
   no enzyme is linked to this step in the database
6. ATP + phytate + H+ => ADP + 1D-myo-inositol 3-diphosphate 1,2,4,5,6-pentakisphosphate (EC 2.7.4)
   no enzyme is linked to this step in the database
   follows step 2
7. 1D-myo-inositol 3-diphosphate 1,2,4,5,6-pentakisphosphate + ATP => 3,5-bisdiphosphoinositol-1D-myo-inositol 2,3,4,6-tetrakisphosphate + ADP + H+ (EC 2.7.4.24)
   no enzyme is linked to this step in the database
8. 1D-myoinositol 5-diphosphate 1,2,3,4,6-pentakisphosphate + ATP => 1D-myo-inositol 1,5-bis(diphosphate) 2,3,4,6-tetrakisphosphate + ADP (EC 2.7.4.24)
   enzyme: diphosphoinositol-pentakisphosphate 1-kinase, encoded by Zm00028ab054120, Zm00028ab155060, Zm00028ab155070
   follows step 3

Genes (5): Zm00028ab068310, Zm00028ab445090, Zm00028ab054120, Zm00028ab155060, Zm00028ab155070

Pathway name: inositol diphosphates biosynthesis

Identifier: PWY-6369
Synonyms: diphosphorylated inositol polyphosphates biosynthesis; inositol pyrophosphates biosynthesis
Pathway class: Cyclitol Biosynthesis
Evidence in the reference record: computational

Summary (from the reference record of this pathway):
In the early 1990s, two groups working independently discovered a novel subgroup of the inositol phosphate signaling family in which diphosphate groups are added to D-myo-inositol 1,3,4,5,6-pentakisphosphate and 1D-myo-inositol 1,2,3,4,5,6-hexakisphosphate [PMID 8440693, 8382679], forming compounds that are now known as "inositol pyrophosphates" or "diphosphoinositol polyphosphates" [PMID 16429326]. These molecules have been reported to be involved in the regulation of vesicle trafficking [PMID 12391334], transcription [PMID 12828642], chemotaxis [PMID 13678580], telomere maintenance [PMID 15561716, 15665079], apoptosis [PMID 15533939, 11337497], and DNA repair [PMID 11851397], and to mediate environmental stress responses [PMID 11956213, 15316027, 15342793, 15936174].

The concentration of the molecules appear to be tightly regulated with an extremely rapid turnover [PMID 19326391]. By inhibiting the enzymes that remove the pyrophosphate groups (encoded by NUDT3, NUDT4, NUDT10 and NUDT11) it was possible to calculate that their cellular pools were normally turning over at least 10 times every 40 min [PMID 8343137].

The pathway that leads to the biosynthesis of inositol pyrophosphates has been illucidated. Two main classes of enzymes are involved in yeast and mammals: 5-kinases (encoded in mammals by IP6K1, IP6K2 and IP6K3, and in yeast by KcsI) [PMID 10574768, 11502751] and 1/3 kinases (encoded in mammals by PPIP5K1 and PPIP5K2 and in yeast by Vip1) [PMID 17412958, 18981179].

All of these enzymes can phosphorylate 1D-myo-inositol 1,2,3,4,5,6-hexakisphosphate, generating either 1D-myoinositol 5-diphosphate 1,2,3,4,6-pentakisphosphate (in the case of IP6K) or a mixture of 1D-myo-inositol 1-diphosphate 2,3,4,5,6-pentakisphosphate and 1D-myo-inositol 3-diphosphate 1,2,4,5,6-pentakisphosphate (in the case of PPIP5K). These compounds, which contain a single pyrophosphate, are also known simply as InsP7. In addition, each enzyme class can continue to phosphorylate the product of the other enzyme class, resulting in a mixture of 1D-myo-inositol 1,5-bis(diphosphate) 2,3,4,6-tetrakisphosphate and 3,5-bisdiphosphoinositol-1D-myo-inositol 2,3,4,6-tetrakisphosphate, also known as InsP8 [PMID 18981179].

Another inositol pyrophosphate that is found in cells is a diphospho-1D-myo-inositol tetrakisphosphate, whose exact stereomeric structure has not been defined yet. This compound is synthesized from D-myo-inositol 1,3,4,5,6-pentakisphosphate by the three IP6K [PMID 10827188], as well as the inositol 1,3,4,6-tetrakisphosphate 5-kinase (IPMK) [PMID 11226235].
